Protein modification > phosphorylation > TKL protein kinase superfamily > LRR-VIII protein kinase families
Oryza sativa ssp. japonica, MapMan bin assignment (PLAZA 5.0)

Identifier: 18.4.1.8
Parent bin: Protein modification > phosphorylation > TKL protein kinase superfamily
Child terms with annotated genes: Protein modification > phosphorylation > TKL protein kinase superfamily > LRR-VIII protein kinase families > protein kinase (LRR-VIII-1) (9); Protein modification > phosphorylation > TKL protein kinase superfamily > LRR-VIII protein kinase families > protein kinase (LRR-VIII-2) (9)

Protein modification > phosphorylation > TKL protein kinase superfamily > LRR-VIII protein kinase families > protein kinase (LRR-VIII-1) (9):
- LOC4325243 (probable LRR receptor-like serine/threonine-protein kinase At1g06840)
- LOC4327487 (leucine-rich repeat receptor protein kinase HPCA1)
- LOC4332725 (leucine-rich repeat receptor protein kinase HPCA1)
- LOC4338366 (leucine-rich repeat receptor protein kinase HPCA1)
- LOC4339142 (leucine-rich repeat receptor protein kinase HPCA1)
- LOC4350184 (leucine-rich repeat receptor protein kinase HPCA1)
- LOC4351777 (leucine-rich repeat receptor protein kinase HPCA1)
- LOC9267172 (probable LRR receptor-like serine/threonine-protein kinase At1g06840)
- LOC9272054 (probable LRR receptor-like serine/threonine-protein kinase At1g06840)

Protein modification > phosphorylation > TKL protein kinase superfamily > LRR-VIII protein kinase families > protein kinase (LRR-VIII-2) (9):
Os04g0616500, LOC107275616, Os05g0258400, LOC4338232, OSJNBa0093O08.1, LOC4336997, LOC4344916, LOC4344914, LOC4337001
